Gut microbiome atlas model msp_1114: Methane metabolism
Organism: Allisonella histaminiformans (metagenomic species pangenome msp_1114)
4 reactions.
The model file names no subsystems; reactions are grouped by the subsystem or pathway that their identifiers have in BiGG, VMH, KEGG or MetaCyc, so a group may be only a fragment of its pathway.

- H2O + Formylmethanofuran <=> Formate + Methanofuran in the cytosol. rxn07849 (EC 1.2.99.5), no gene assigned.
- ATP + D-fructose-6-phosphate => ADP + D-fructose-1,6-bisphosphate in the cytosol. ATP:D-fructose-6-phosphate 1-phosphotransferase (EC 2.7.1.11), no gene assigned.
- H2O + D-fructose-1,6-bisphosphate => Phosphate + H+ + D-fructose-6-phosphate in the cytosol. D-Fructose-1,6-bisphosphate 1-phosphohydrolase (EC 3.1.3.11), no gene assigned.
- D-fructose-1,6-bisphosphate <=> Glycerone-phosphate + Glyceraldehyde3-phosphate in the cytosol. D-Fructose-1,6-bisphosphate D-glyceraldehyde-3-phosphate-lyase (EC 4.1.2.13), no gene assigned.